purine nucleotide metabolism (phosphotransfer and nucleotide modification)

Organism: Populus trichocarpa
Source: PoplarCyc Gramene table (computationally predicted pathway/genome database)

Steps:
1. 5-phospho-α-D-ribose 1-diphosphate + L-glutamine + H2O => 5-phospho-β-D-ribosylamine + diphosphate + L-glutamate (EC 2.4.2.14; PRPPAMIDOTRANS-RXN)
   enzyme: amidophosphoribosyltransferase, encoded by GDPS-49988, GDPS-46086, GDPS-47026
2. 5-phospho-β-D-ribosylamine + ATP + glycine => H+ + ADP + phosphate + N1-(5-phospho-β-D-ribosyl)glycinamide (EC 6.3.4.13; GLYRIBONUCSYN-RXN)
   enzyme: phosphoribosylamine-glycine ligase, encoded by GDPS-51358
3. an N10-formyltetrahydrofolate + N1-(5-phospho-β-D-ribosyl)glycinamide => a tetrahydrofolate + N2-formyl-N1-(5-phospho-β-D-ribosyl)glycinamide + H+ (EC 2.1.2.2; GART-RXN)
   enzyme: phosphoribosylglycinamide formyltransferase, encoded by GDPS-49780
4. ATP + N2-formyl-N1-(5-phospho-β-D-ribosyl)glycinamide + L-glutamine + H2O => H+ + L-glutamate + ADP + phosphate + 2-(formamido)-N1-(5-phospho-β-D-ribosyl)acetamidine (EC 6.3.5.3; FGAMSYN-RXN)
   enzyme: phosphoribosylformylglycinamidine synthase, encoded by GDPS-51758, GDPS-45461
5. ATP + 2-(formamido)-N1-(5-phospho-β-D-ribosyl)acetamidine => H+ + ADP + phosphate + 5-amino-1-(5-phospho-β-D-ribosyl)imidazole (EC 6.3.3.1; AIRS-RXN)
   enzyme: phosphoribosylformylglycinamidine cyclo-ligase, encoded by GDPS-53595, GDPS-53744
6. 5-amino-1-(5-phospho-β-D-ribosyl)imidazole + CO2 <=> 2 H+ + 5-amino-1-(5-phospho-D-ribosyl)imidazole-4-carboxylate (EC 4.1.1.21; AIRCARBOXY-RXN)
   enzyme: phosphoribosylaminoimidazole carboxylase, encoded by GDPS-52442, GDPS-52445, GDPS-52857, GDPS-52443
7. ATP + 5-amino-1-(5-phospho-D-ribosyl)imidazole-4-carboxylate + L-aspartate => H+ + ADP + phosphate + 5'-phosphoribosyl-4-(N-succinocarboxamide)-5-aminoimidazole (EC 6.3.2.6; SAICARSYN-RXN)
   enzyme: phosphoribosylaminoimidazolesuccinocarboxamide synthase, encoded by GDPS-49085
8. 5'-phosphoribosyl-4-(N-succinocarboxamide)-5-aminoimidazole => fumarate + 5-amino-1-(5-phospho-D-ribosyl)imidazole-4-carboxamide (EC 4.3.2.2; AICARSYN-RXN)
   enzyme: adenylosuccinate lyase, encoded by GDPS-51134, GDPS-45886
9. an N10-formyltetrahydrofolate + 5-amino-1-(5-phospho-D-ribosyl)imidazole-4-carboxamide => a tetrahydrofolate + 5-formamido-1-(5-phospho-D-ribosyl)-imidazole-4-carboxamide (EC 2.1.2.3; AICARTRANSFORM-RXN)
   enzyme: phosphoribosylaminoimidazolecarboxamide formyltransferase, encoded by GDPS-48070
10. 5-formamido-1-(5-phospho-D-ribosyl)-imidazole-4-carboxamide => IMP + H2O (EC 3.5.4.10; IMPCYCLOHYDROLASE-RXN)
   enzyme: IMP cyclohydrolase, encoded by GDPS-48070
11. L-aspartate + IMP + GTP => adenylosuccinate + phosphate + GDP + 2 H+ (EC 6.3.4.4; ADENYLOSUCCINATE-SYNTHASE-RXN)
   enzyme: adenylosuccinate synthase, encoded by GDPS-53730
12. adenylosuccinate => AMP + fumarate (EC 4.3.2.2; AMPSYN-RXN)
   enzyme: adenylosuccinate lyase, encoded by GDPS-51134, GDPS-45886
13. ATP + AMP <=> 2 ADP (EC 2.7.4.3; ADENYL-KIN-RXN)
   enzyme: adenylate kinase, encoded by GDPS-53277, GDPS-52947, GDPS-46262, GDPS-49706, GDPS-53278, GDPS-47034, GDPS-50617, GDPS-49580, GDPS-47648, GDPS-48234, GDPS-46187, GDPS-45448, GDPS-46188, GDPS-51728, GDPS-50710, GDPS-45451, GDPS-48792, GDPS-50747
14. ADP + a reduced thioredoxin => dADP + an oxidized thioredoxin + H2O (EC 1.17.4.1; ADPREDUCT-RXN)
   enzyme: ribonucleoside-diphosphate reductase, encoded by GDPS-49672, GDPS-47929, GDPS-47376, GDPS-45524, GDPS-49390, GDPS-48200, GDPS-46886, GDPS-49459
15. formate + ATP + H+ => CO2 + dATP + H2O (EC 1.1.98.6; RXN0-745)
   no enzyme is linked to this step in the database
16. ATP + dADP => ADP + dATP (EC 2.7.4.6; DADPKIN-RXN)
   enzyme: nucleoside-diphosphate kinase, encoded by GDPS-46227, GDPS-52785, GDPS-47955, GDPS-45539, GDPS-49613, GDPS-52276, GDPS-45540, GDPS-49614
   follows step 14
17. IMP + H2O + NAD+ <=> XMP + NADH + H+ (EC 1.1.1.205; IMP-DEHYDROG-RXN)
   enzyme: IMP dehydrogenase, encoded by GDPS-48987, GDPS-51702, GDPS-48559
   follows step 10
18. XMP + ammonia + ATP => GMP + AMP + diphosphate + H+ (EC 6.3.4.1; GMP-SYN-NH3-RXN)
   no enzyme is linked to this step in the database
19. XMP + H2O + L-glutamine + ATP => 2 H+ + L-glutamate + GMP + diphosphate + AMP (EC 6.3.5.2; GMP-SYN-GLUT-RXN)
   enzyme: GMP synthase (glutamine-hydrolysing), encoded by GDPS-54028
   follows step 17
20. ATP + GMP <=> ADP + GDP (EC 2.7.4.8; GUANYL-KIN-RXN)
   enzyme: guanylate kinase, encoded by GDPS-53911, GDPS-53994, GDPS-52349, GDPS-53995, GDPS-46867, GDPS-53913
   follows step 18
21. GDP + a reduced thioredoxin => dGDP + an oxidized thioredoxin + H2O (EC 1.17.4.1; GDPREDUCT-RXN)
   enzyme: ribonucleoside-diphosphate reductase, encoded by GDPS-49672, GDPS-47929, GDPS-47376, GDPS-45524, GDPS-49390, GDPS-48200, GDPS-46886, GDPS-49459
22. ATP + dGDP => ADP + dGTP (EC 2.7.4.6; DGDPKIN-RXN)
   enzyme: nucleoside-diphosphate kinase, encoded by GDPS-46227, GDPS-52785, GDPS-47955, GDPS-45539, GDPS-49613, GDPS-52276, GDPS-45540, GDPS-49614
23. ATP + GDP => ADP + GTP (EC 2.7.4.6; GDPKIN-RXN)
   enzyme: nucleoside-diphosphate kinase, encoded by GDPS-46227, GDPS-52785, GDPS-47955, GDPS-45539, GDPS-49613, GDPS-52276, GDPS-45540, GDPS-49614
   follows step 20
24. formate + GTP + H+ => dGTP + CO2 + H2O (EC 1.1.98.6; RXN0-746)
   no enzyme is linked to this step in the database

Genes (62): GDPS-49988, GDPS-46086, GDPS-47026, GDPS-51358, GDPS-49780, GDPS-51758, GDPS-45461, GDPS-53595, GDPS-53744, GDPS-52442, GDPS-52445, GDPS-52857, GDPS-52443, GDPS-49085, GDPS-51134, GDPS-45886, GDPS-48070, GDPS-53730, GDPS-53277, GDPS-52947, GDPS-46262, GDPS-49706, GDPS-53278, GDPS-47034, GDPS-50617, GDPS-49580, GDPS-47648, GDPS-48234, GDPS-46187, GDPS-45448, GDPS-46188, GDPS-51728, GDPS-50710, GDPS-45451, GDPS-48792, GDPS-50747, GDPS-49672, GDPS-47929, GDPS-47376, GDPS-45524, GDPS-49390, GDPS-48200, GDPS-46886, GDPS-49459, GDPS-46227, GDPS-52785, GDPS-47955, GDPS-45539, GDPS-49613, GDPS-52276, GDPS-45540, GDPS-49614, GDPS-48987, GDPS-51702, GDPS-48559, GDPS-54028, GDPS-53911, GDPS-53994, GDPS-52349, GDPS-53995, GDPS-46867, GDPS-53913

Identifier: DENOVOPURINE3-PWY
Synonyms: pursyn; purine  biosynthesis
Pathway class: Nucleoside and Nucleotide Biosynthesis
References: PMID 11689683, 15744050, 11035032

Summary (from the reference record of this pathway):
Purine and pyrimidine nucleotides serve many diverse and essential roles in the cell. They are precursors to DNA, RNA, and many important metabolites (e.g. CDP-diacylglycerol). In addition, nucleotides can be used as an energy source (primarily as ATP), signaling molecules, and cofactor components (e.g. coenzyme A).

De novo purine nucleotide biosynthesis in yeast involves the 10-step production of the purine nucleotide inosine monophosphate (IMP), the common precursor to both adenosine monophosphate (AMP) and guanosine monophosphate (GMP). Synthesis of IMP begins with a reaction catalyzed by amidophosphoribosyltransferase (Ade4p) between PRPP (5-phosphoribosylpyrophosphate), glutamine, and water. Glutamine displaces the pyrophosphate group of PRPP, converting PRPP to phosphoribosylamine. The amino group of phosphoribosylamine subsequently reacts with a carboxyl group of glycine via Ade5,7p, forming the amide bond of phosphoribosylglycinamide. In the third reaction of the pathway, a tetrahydrofolate cofactor donates a one-carbon unit at the oxidation level of formate to the -amino group of phosphoribosylglycinamide. This forms phosphoribosyl-N-formylglycinamide, which reacts with an amino group from glutamine via Ade6p to form phosphoribosylformylglycinamidine. In three ATP-dependent steps, this product then undergoes closure of the imidazole ring by Ade5,7p, carboxylation by Ade2p, and condensation with aspartate by Ade1p. Adenylosuccinate lyase (Ade13p) subsequently catalyzes cleavage with release of fumarate to form aminoimidazole carboxamide ribonucleotide (AICAR). In the final two steps, Ade16p or Ade17p introduce a formyl group to the amino group on the imidazole ring, then condense the formyl carbon with the nitrogen from the amide group. This results in closure of the 6-membered ring and yields the purine nucleotide IMP.

The incorporation of an aspartate group to IMP, followed by cleavage with the loss of fumarate, results in the conversion IMP to AMP. These reactions are catalyzed by adenylosuccinate synthetase (Ade12p) and adenylosuccinate lyase (Ade13p), respectively. Oxidation of IMP, on the other hand, converts it to xanthosine monophosphate (XMP). XMP can be amidated (using glutamine as the donor) to form GMP in a reaction catalyzed by GMP synthase (Gua1p).

References: [PMID 22419079][PMID 10877846]
